Organism: Oryza sativa ssp. indica
Source: MapMan bin assignment (PLAZA 5.0)

Genes assigned to this bin (3):
- OsR498G0100570800.01
- OsR498G0204609600.01
- OsR498G0611882900.01

MapMan bin: Vesicle trafficking > post-Golgi trafficking > target membrane fusion > membrane fusion complexes > Qa-type SNARE components > SYP2-group component
Identifier: 22.3.5.1.1.2
Parent bin: Vesicle trafficking > post-Golgi trafficking > target membrane fusion > membrane fusion complexes > Qa-type SNARE components
